Organism: Candidatus Pseudothioglobus singularis PS1, genome GCF_001281385.1 (Gammaproteobacteria); 9 of 10 orthologous groups of one pathway present.

- PyrB, Asparta (COG0540; Hte carbamoyltransferase, catalytic subunit): W908_RS08385 (WP_053820719.1, 319 aa)
- PyrC, Dihydroorotase (COG0418; EC 3.5.2.3): W908_RS08585 (WP_053820816.1, 345 aa)
  (S)-dihydroorotate + H2O = N-carbamoyl-L-aspartate + H(+)
- PyrD, Dihydroorotate dehydrogenase (COG0167; EC 1.3.5.2): W908_RS08630 (WP_053820757.1, 312 aa)
  (S)-dihydroorotate + a quinone = orotate + a quinol
- PyrE, Orotate phosphoribosyltransferase (COG0461; EC 2.4.2.10): W908_RS07620 (WP_020023753.1, 213 aa)
  orotidine 5'-phosphate + diphosphate = orotate + 5-phospho-alpha-D-ribose 1-diphosphate
- PyrF, Orotidine-5'-phosphate decarboxylase (COG0284; EC 4.1.1.23): W908_RS03455 (WP_053819942.1, 234 aa)
  orotidine 5'-phosphate + H(+) = UMP + CO2
- Adk, Adenylate kinase (COG0563; EC 2.7.4.3): W908_RS00665 (WP_053819536.1, 217 aa)
  AMP + ATP = 2 ADP
- PyrH, Uridylate kinase (COG0528; EC 2.7.4.22): W908_RS02010 (WP_053819711.1, 240 aa)
  UMP + ATP = UDP + ADP
- Ndk, Nucleoside diphosphate kinase (COG0105; EC 2.7.4.6): W908_RS02850 (WP_020026027.1, 141 aa)
  (1) a ribonucleoside 5'-diphosphate + ATP = a ribonucleoside 5'-triphosphate + ADP. (2) a 2'-deoxyribonucleoside 5'-diphosphate + ATP = a 2'-deoxyribonucleoside 5'-triphosphate + ADP
- PyrG, CTP synthase (UTP-ammonia lyase) (COG0504; EC 6.3.4.2): W908_RS05945 (WP_053820342.1, 544 aa)
  UTP + L-glutamine + ATP + H2O = CTP + L-glutamate + ADP + phosphate + 2 H(+)
Not found in this genome: AllB (COG0044)

Pathway or system: Pyrimidine biosynthesis.
